A KEGG organism pathway
Organism: Allobrachymonas wangyanguii (Prokaryotes > Bacteria > Betaproteobacteria > Allobrachymonas)
Projected from a reference pathway through KEGG orthologs, so not all of it need apply to this organism.
Only part of this genome's gene assignments is listed here.

[Genes]
  rplJ (ACI3EV_02030): large subunit ribosomal protein L10 [K02864]
  rplK (ACI3EV_02020): large subunit ribosomal protein L11 [K02867]
  rplN (ACI3EV_10640): large subunit ribosomal protein L14 [K02874]
  rplO (ACI3EV_10595): large subunit ribosomal protein L15 [K02876]
  rplP (ACI3EV_00640): large subunit ribosomal protein L16 [K02878]
  rplR (ACI3EV_10610): large subunit ribosomal protein L18 [K02881]
  rplT (ACI3EV_07300): large subunit ribosomal protein L20 [K02887]
  rplU (ACI3EV_03875): large subunit ribosomal protein L21 [K02888]
  rplV (ACI3EV_00630): large subunit ribosomal protein L22 [K02890]
  rplW (ACI3EV_00615): large subunit ribosomal protein L23 [K02892]
  rplX (ACI3EV_10635): large subunit ribosomal protein L24 [K02895]
  rpmA (ACI3EV_03880): large subunit ribosomal protein L27 [K02899]
  rpmB (ACI3EV_04670): large subunit ribosomal protein L28 [K02902]
  rpmC (ACI3EV_00645): large subunit ribosomal protein L29 [K02904]
  rplC (ACI3EV_00605): large subunit ribosomal protein L3 [K02906]
  rpmD (ACI3EV_10600): large subunit ribosomal protein L30 [K02907]
  rpmG (ACI3EV_04665): large subunit ribosomal protein L33 [K02913]
  rpmH (ACI3EV_11580): large subunit ribosomal protein L34 [K02914]
  rpmI (ACI3EV_07295): large subunit ribosomal protein L35 [K02916]
  rpmJ (ACI3EV_10580): large subunit ribosomal protein L36 [K02919]
  rplE (ACI3EV_10630): large subunit ribosomal protein L5 [K02931]
  rplL (ACI3EV_02035): large subunit ribosomal protein L7/L12 [K02935]
  rplI (ACI3EV_04945): large subunit ribosomal protein L9 [K02939]
  rpsA (ACI3EV_04205): small subunit ribosomal protein S1 [K02945]
  rpsK (ACI3EV_10570): small subunit ribosomal protein S11 [K02948]
  rpsL (ACI3EV_00580): small subunit ribosomal protein S12 [K02950]
  rpsM (ACI3EV_10575): small subunit ribosomal protein S13 [K02952]
  rpsN (ACI3EV_10625): small subunit ribosomal protein S14 [K02954]
  rpsP (ACI3EV_06690): small subunit ribosomal protein S16 [K02959]
  rpsQ (ACI3EV_00650): small subunit ribosomal protein S17 [K02961]
  rpsR (ACI3EV_04940): small subunit ribosomal protein S18 [K02963]
  rpsS (ACI3EV_00625): small subunit ribosomal protein S19 [K02965]
  rpsB (ACI3EV_07855): small subunit ribosomal protein S2 [K02967]
  rpsU (ACI3EV_09090): small subunit ribosomal protein S21 [K02970]
  rpsC (ACI3EV_00635): small subunit ribosomal protein S3 [K02982]
  rpsD (ACI3EV_10565): small subunit ribosomal protein S4 [K02986]
  rpsE (ACI3EV_10605): small subunit ribosomal protein S5 [K02988]
  rpsF (ACI3EV_04930): small subunit ribosomal protein S6 [K02990]
  rpsG (ACI3EV_00585): small subunit ribosomal protein S7 [K02992]
  rpsH (ACI3EV_10620): small subunit ribosomal protein S8 [K02994]
  rpsI (ACI3EV_03275): small subunit ribosomal protein S9 [K02996]

This pathway is Ribosome - Allobrachymonas wangyanguii.
KEGG pathway bwn03010
Class: Genetic Information Processing > Translation
